# Glycerolipid metabolism - Caballeronia sp. SBC2
KEGG pathway caba00561
Organism: Caballeronia sp. SBC2 (Prokaryotes > Bacteria > Betaproteobacteria > Caballeronia)
Derived from the reference map by orthology, which does not show that the pathway is active here.
Class: Metabolism > Lipid metabolism

Acylglycerol degradation (module M00098, complete in this genome):
1) Triacylglycerol => 1,2-Diacyl-sn-glycerol. Triacylglycerol + H2O <=> 1,2-Diacyl-sn-glycerol + Fatty acid (R02250, EC 3.1.1.3). Catalysed by triacylglycerol lipase: SBC2_30750.
2) 1,2-Diacyl-sn-glycerol => 1-Acylglycerol. 1,2-Diacyl-sn-glycerol + H2O <=> 1-Acylglycerol + Fatty acid (R02687, EC 3.1.1.3). Catalysed by triacylglycerol lipase: SBC2_30750.
3) 1-Acylglycerol => Glycerol. 1-Acylglycerol + H2O <=> Glycerol + Fatty acid (R01351, EC 3.1.1.23). Catalysed by acylglycerol lipase: SBC2_26710.

Further reactions:
  1-Acyl-sn-glycerol 3-phosphate => Phosphatidate. Phosphatidate + CoA <=> 1-Acyl-sn-glycerol 3-phosphate + Acyl-CoA (R02241, EC 2.3.1.51). Catalysed by 1-acyl-sn-glycerol-3-phosphate acyltransferase: SBC2_29130, SBC2_58810, SBC2_05540.
  Glycerol => sn-Glycerol 3-phosphate. ATP + Glycerol <=> ADP + sn-Glycerol 3-phosphate (R00847, EC 2.7.1.30). Catalysed by glycerol kinase: glpK (SBC2_48370).
  Acyl phosphate + sn-Glycerol 3-phosphate => 1-Acyl-sn-glycerol 3-phosphate. Acyl phosphate + sn-Glycerol 3-phosphate <=> 1-Acyl-sn-glycerol 3-phosphate + Orthophosphate (R12241, EC 2.3.1.275). Catalysed by acyl phosphate:glycerol-3-phosphate acyltransferase: plsY (SBC2_29650).
  1,2-Diacyl-sn-glycerol => Phosphatidate. ATP + 1,2-Diacyl-sn-glycerol <=> ADP + Phosphatidate (R02240, EC 2.7.1.107). Catalysed by diacylglycerol kinase (ATP): SBC2_24630.
  1,2-Diacyl-sn-glycerol => 1,2-Diacyl-3-alpha-D-glucosyl-sn-glycerol. UDP-glucose + 1,2-Diacyl-sn-glycerol <=> UDP + 1,2-Diacyl-3-alpha-D-glucosyl-sn-glycerol (R10850, EC 2.4.1.337). Catalysed by 1,2-diacylglycerol 3-alpha-glucosyltransferase/glucuronosyltransferase: mgtA (SBC2_24620).
  D-Glyceraldehyde <=> D-Glycerate. D-Glyceraldehyde + NAD+ + H2O <=> D-Glycerate + NADH + H+ (R01752, EC 1.2.1.3). Catalysed by aldehyde dehydrogenase (NAD+): puuC_1 (SBC2_27700), betB_1 (SBC2_41070), puuC_2 (SBC2_49800), ald_2 (SBC2_51200), ald_3 (SBC2_51210), tgnC_2 (SBC2_54940), puuC_3 (SBC2_60130), betB_3 (SBC2_63940).
  D-Glycerate => 2-Phospho-D-glycerate. D-Glycerate + ATP <=> 2-Phospho-D-glycerate + ADP (R08572, EC 2.7.1.165). Catalysed by glycerate 2-kinase: SBC2_16840.
  Glycerol <=> D-Glyceraldehyde. Glycerol + NADP+ <=> D-Glyceraldehyde + NADPH + H+ (R01041, EC 1.1.1.2). Catalysed by alcohol dehydrogenase (NADP+): SBC2_37080; alcohol dehydrogenase (NADP+): yahK (SBC2_51570).
  Acyl-[acyl-carrier protein] => Acyl phosphate. Acyl-[acyl-carrier protein] + Orthophosphate <=> Acyl phosphate + Acyl-carrier protein (R12240, EC 2.3.1.274). Catalysed by phosphate acyltransferase: plsX (SBC2_25970).

Compounds on the reference map, across all species:
UDP-glucose; Acyl-CoA; sn-Glycerol 3-phosphate; D-Glucose 1-phosphate; Glycerone phosphate; Glycerol; Fatty acid; Acyl-[acyl-carrier protein]; Glycerone; 3-Phospho-D-glycerate; D-Glycerate; Phosphatidate; Triacylglycerol; D-Glyceraldehyde; 2-Phospho-D-glycerate; 1,2-Diacyl-sn-glycerol; 1-Acyl-sn-glycerol 3-phosphate; 3-Hydroxypropanal; 1-Acylglycerol; Acyl phosphate; Propane-1,3-diol; 1,2-Diacyl-3-beta-D-galactosyl-sn-glycerol; 3-D-Glucosyl-1,2-diacylglycerol; 2-Acyl-3-O-(beta-D-galactosyl)-sn-glycerol; 1,2-Diacyl-3-[3-(alpha-D-N-acetylneuraminyl)-beta-D-galactosyl]-sn-glycerol; 3-beta-D-Galactosyl-sn-glycerol; Digalactosyl-diacylglycerol; Acyl1-monogalactosyl-diacylglycerol; Diglucosyldiacylglycerol; Glycerophosphoglycoglycerolipid; Lipoteichoic acid; 1,2-Diacyl-3-alpha-D-glucosyl-sn-glycerol; alpha-Kojibiosyldiacylglycerol; UDP-6-sulfoquinovose; Sulfoquinovosyldiacylglycerol; Glycerophosphoglycoglycerolipid; Lipoteichoic acid; 1,2-Diacyl-3-O-[beta-D-galactosyl-(1->6)-beta-D-galactosyl]-sn-glycerol

Modules complete in this genome:
  Acylglycerol degradation (M00098)

Related pathways:
  Glycolysis / Gluconeogenesis; Fatty acid degradation; Glycerophospholipid metabolism
